L-leucine biosynthesis in Streptococcus symci

Class: Amino-acid biosynthesis. Proteins placed by automatic annotation (unreviewed entries).

Sub-pathway: L-leucine from 3-methyl-2-oxobutanoate
Step 1 of 4: 2-isopropylmalate synthase (EC 2.3.3.13). Genes: leuA (FJN11_04195, A0A501PEY6)
  3-methyl-2-oxobutanoate + acetyl-CoA + H2O = (2S)-2-isopropylmalate + CoA + H(+) [RHEA:21524]
Step 2 of 4: 3-isopropylmalate dehydratase (EC 4.2.1.33). Genes: leuD (FJN11_04215, A0A501PE97), leuC (FJN11_04210, A0A501PF29)
  (2R,3S)-3-isopropylmalate = (2S)-2-isopropylmalate [RHEA:32287]
Step 3 of 4: 3-isopropylmalate dehydrogenase (EC 1.1.1.85). Genes: leuB (FJN11_04200, A0A501PFS1)
  (2R,3S)-3-isopropylmalate + NAD(+) = 4-methyl-2-oxopentanoate + CO2 + NADH [RHEA:32271]
Step 4 of 4: branched-chain-amino-acid transaminase (EC 2.6.1.42). Genes: FJN11_03450 (A0A501PDV9)
  L-valine + 2-oxoglutarate = 3-methyl-2-oxobutanoate + L-glutamate [RHEA:24813]
  L-leucine + 2-oxoglutarate = 4-methyl-2-oxopentanoate + L-glutamate [RHEA:18321]
  L-isoleucine + 2-oxoglutarate = (S)-3-methyl-2-oxopentanoate + L-glutamate [RHEA:24801]
